Gut microbiome atlas model msp_0638: Glutathione metabolism
Organism: Enteroscipio rubneri (metagenomic species pangenome msp_0638)
5 reactions.
The model file names no subsystems; reactions are grouped by the subsystem or pathway that their identifiers have in BiGG, VMH, KEGG or MetaCyc, so a group may be only a fragment of its pathway.

1. glutathione:NADP+ oxidoreductase (rxn00086), EC 1.6.4.2, 1.8.1.7
   NADPH + H+ + Oxidized glutathione => NADP + 2 GSH  (cytosol)

2. Glutathione:hydrogen-peroxide oxidoreductase (rxn00205), EC 1.11.1.9
   H2O2 + 2 GSH => 2 H2O + Oxidized glutathione  (cytosol)

3. glutathione hydralase (periplasmic) (rxn00350), EC 2.3.2.2, 3.4.11.4
   H2O + GSH <=> L-Glutamate + Cys-Gly  (cytosol)

4. L-Glutamate:L-cysteine gamma-ligase (ADP-forming) (rxn00646), EC 6.3.2.2
   ATP + L-Glutamate + L-Cysteine => ADP + Phosphate + H+ + gamma-Glutamylcysteine  (cytosol)

5. membrane alanyl aminopeptidase (rxn00650), EC 3.4.11.2, 3.4.11.1, 3.4.11.23, 3.4.13.3
   H2O + Cys-Gly <=> Glycine + L-Cysteine  (cytosol)